D-Alanine metabolism in Borrelia crocidurae (strain Achema)
Subsystem of Path2Models BMID000000142080, a genome-scale metabolic model of Borrelia crocidurae (strain Achema). It holds 2 reactions and 2 genes.
The model assigns no subsystems; reactions are grouped by the KEGG pathway of their KEGG reaction, so a group may be only a fragment of its pathway. Arrows are two-way because the pipeline did not curate directions.

1. D-alanine:D-alanine ligase (ADP-forming) (MNXR614_i), EC 6.3.2.4
   H(+) + D-alanyl-D-alanine + ADP + phosphate <=> 2 D-alanine zwitterion + ATP  (intracellular)
   Genes: Q7M_200
   KEGG R01150

2. alanine racemase (MNXR626_i), EC 5.1.1.1
   D-alanine zwitterion <=> L-alanine zwitterion  (intracellular)
   Genes: Q7M_160
   KEGG R00401

Genes: Q7M_200, Q7M_160